Glutamate metabolism in Nitrospina gracilis 3 211
Subsystem of EMBL GEMs Nitrospina gracilis 3 211, a genome-scale metabolic model of Nitrospina gracilis 3 211. It holds 5 reactions and 8 genes.
The model file names no subsystems; reactions are grouped by the subsystem or pathway that their identifiers have in BiGG, VMH, KEGG or MetaCyc, so a group may be only a fragment of its pathway.

- ATP + L-Glutamate + Ammonium => ADP + L-Glutamine + H+ + Phosphate in the cytosol. Glutamine synthetase (EC 6.3.1.2), encoded by WP_005006122.1 or WP_005006617.1.
- 2-Oxoglutarate + L-Glutamine + H+ + NADPH => 2 L-Glutamate + NADP+ in the cytosol. Glutamate synthase (NADPH) (EC 1.4.1.13), encoded by WP_005009624.1 and WP_005009627.1.
- L-Glutamate + H+ => 4-Aminobutanoate + CO2 in the cytosol. Glutamate Decarboxylase (EC 4.1.1.15), encoded by WP_005009369.1.
- L-Glutamate + H2O + NAD+ => 2-Oxoglutarate + H+ + NADH + Ammonium in the cytosol. Glutamate dehydrogenase  NAD (EC 1.4.1.4), encoded by WP_005006068.1 or WP_005009303.1 or WP_005010336.1.
- L-Glutamate + H2O + NADP+ <=> 2-Oxoglutarate + H+ + NADPH + Ammonium in the cytosol. Glutamate dehydrogenase (NADP) (EC 1.4.1.4), encoded by WP_005009303.1 or WP_005010336.1.

Genes: WP_005006122.1, WP_005006617.1, WP_005009369.1, WP_005006068.1, WP_005009303.1, WP_005010336.1, WP_005009624.1, WP_005009627.1